Gene list: GLYCOSIDE_HYDROLASES_GH1
Species: Gossypium arboreum
Database: PlantGSEA
Description: GH1 Glycoside Hydrolases

Genes (28):
Cotton_A_16525 Cotton_A_17754 Cotton_A_16811 Cotton_A_25501 Cotton_A_25653 Cotton_A_17931 Cotton_A_20148 Cotton_A_38330 Cotton_A_14287 Cotton_A_17753 Cotton_A_29488 Cotton_A_00434 Cotton_A_29489 Cotton_A_25652 Cotton_A_28892 Cotton_A_27624 Cotton_A_06183 Cotton_A_11019 Cotton_A_12230 Cotton_A_12229 Cotton_A_25502 Cotton_A_17930 Cotton_A_00421 Cotton_A_29487 Cotton_A_10980
Cotton_A_41274 Cotton_A_17756 Cotton_A_00394
